AMP biosynthesis via salvage pathway in Shinella granuli

Class: Purine metabolism. Proteins placed by automatic annotation (unreviewed entries).

Sub-pathway: AMP from ADP
Step 1 of 1: adenylate kinase (EC 2.7.4.3). Genes: adk (EV665_102555, A0A4R2D1C7)
  AMP + ATP = 2 ADP [RHEA:12973]

Sub-pathway: AMP from adenine
Step 1 of 1: adenine phosphoribosyltransferase (EC 2.4.2.7). Genes: apt (EV665_101129, A0A4R2D2J2)
  AMP + diphosphate = 5-phospho-alpha-D-ribose 1-diphosphate + adenine [RHEA:16609]
